Ubiquinone biosynthesis in Mariniplasma anaerobium Mahy22

Genome GCF_016865445.1 (Mycoplasmota); 1 of 9 orthologous groups present.

- UbiG, 2-polyprenyl-6-hydroxyphenol methylase (COG2227; EC 2.1.1.222): MPAN_RS00640 (WP_176239107.1, 181 aa), MPAN_RS06945 (WP_176239906.1, 217 aa)
  a 3-(all-trans-polyprenyl)benzene-1,2-diol + S-adenosyl-L-methionine = a 2-methoxy-6-(all-trans-polyprenyl)phenol + S-adenosyl-L-homocysteine + H(+)
Not found in this genome: UbiC (COG3161), UbiA (COG0382), UbiD (COG0043), UbiX (COG0163), UbiH (COG0654), AarF (COG0661), COQ7 (COG2941), COQ4 (COG5031)
